Path2Models BMID000000141184: Linoleic acid metabolism
Organism: Hyphomicrobium sp. (strain MC1)
1 reaction and 2 genes.
The model assigns no subsystems; reactions are grouped by the KEGG pathway of their KEGG reaction, so a group may be only a fragment of its pathway. Arrows are two-way because the pipeline did not curate directions.

reaction | equation | compartment | EC | gene rule | PMID
Linoleoyl-CoA,hydrogen-donor:oxygen oxidoreductase | 2 H2O + gamma-linolenate + an oxidized electron acceptor ⇌ AH2 + linoleate + dioxygen | intracellular | 1.14.19.-, 1.14.19.3 | MetaCyc_GJ7O_1106_MONOMER or MetaCyc_GJ7O_4401_MONOMER | -

Genes: MetaCyc_GJ7O_1106_MONOMER, MetaCyc_GJ7O_4401_MONOMER